superpathway of anthocyanin biosynthesis (from pelargonidin 3-O-glucoside)

Organism: Hordeum vulgare subsp. vulgare
Source: BarleyCyc enzyme list, placed on PMN pathways by enzyme name (computationally predicted pathway/genome database)

Reaction steps:
1. UDP-α-D-glucose + pelargonidin-3-O-β-D-glucoside => pelargonidin 3-O-sophoroside + UDP + H+ (EC 2.4.1.-; RXN-8177)
   no enzyme is linked to this step in the database
[pelargonidin conjugates biosynthesis]
2. UDP-β-L-rhamnose + pelargonidin-3-O-β-D-glucoside => pelargonidin-3-O-rutinoside + UDP + H+ (EC 2.4.1.-; RXN-7830)
   no enzyme is linked to this step in the database
3. UDP-α-D-glucose + pelargonidin-3-O-rutinoside => pelargonidin-3-O-rutinoside-5-O-β-D-glucoside + UDP + H+ (EC 2.4.1.116; RXN-7832)
   no enzyme is linked to this step in the database
4. pelargonidin-3-O-β-D-glucoside + UDP-α-D-glucose => pelargonidin-3,5-di-O-β-D-glucoside + UDP (EC 2.4.1; RXN-7828)
   no enzyme is linked to this step in the database
5. pelargonidin-3-O-β-D-glucoside + malonyl-CoA => pelargonidin-3-O-(6-O-malonyl-β-D-glucoside) + coenzyme A (EC 2.3.1.171; RXN-7834)
   enzyme: pelargonidin 3-O-glucoside 6\"-O-malonyltransferase, encoded by HORVU.MOREX.r3.6HG0563940
6. pelargonidin-3-O-β-D-glucoside + (E)-caffeoyl-CoA => pelargonidin 3-O-β-D-caffeoylglucoside + pelargonidin 3-O-β-D-caffeoylglucoside + coenzyme A (EC 2.3.1; RXN-7997)
   enzyme: pelargonidin 3-O-glucoside 6''-O-caffeoyltransferase, encoded by HORVU.MOREX.r3.7HG0642610
7. (E)-4-coumaroyl-CoA + pelargonidin-3-O-β-D-glucoside => pelargonidin 3-O-β-D-p-coumaroylglucoside + coenzyme A (EC 2.3.1.-; RXN-7998)
   enzyme: pelargonidin 3-O-glucoside 6''-O-p-coumaroyltransferase, encoded by HORVU.MOREX.r3.7HG0642610
[salvianin biosynthesis]
8. UDP-α-D-glucose + pelargonidin 3-O-β-D-caffeoylglucoside => bisdemalonylsalvianin + UDP (EC 2.4.1; RXN-8140)
   no enzyme is linked to this step in the database
   follows step 6
9. pelargonidin-3,5-di-O-β-D-glucoside + (E)-caffeoyl-CoA => bisdemalonylsalvianin + coenzyme A (EC 2.3.1; RXN-8138)
   enzyme: caffeoyl-CoA:pelargonidin-3,5-diglucoside-6''-O-acyltransferase, encoded by HORVU.MOREX.r3.7HG0642610
   follows step 4
10. bisdemalonylsalvianin + malonyl-CoA => coenzyme A + monodemalonylsalvianin (EC 2.3.1.172; 2.3.1.172-RXN)
   no enzyme is linked to this step in the database
   follows step 8
11. monodemalonylsalvianin + malonyl-CoA => salvianin + coenzyme A (EC 2.3.1.214; RXN-8139)
   no enzyme is linked to this step in the database

Genes (2): HORVU.MOREX.r3.6HG0563940, HORVU.MOREX.r3.7HG0642610

Identifier: PWY-5312
Pathway class: Anthocyanin Biosynthesis
Sub-pathways: pelargonidin conjugates biosynthesis; salvianin biosynthesis
Expected taxonomic range: Spermatophyta
Expected taxonomic range: Magnoliopsida
References: PMID 11809447, 10066805, 10845463, 12481098, 15842621, 15165190, 11905966, 751641, 11598135

Summary (from the reference record of this pathway):
General background: The superpathway of anthocyanin biosynthesis that originates from pelargonidin 3-O-glucoside comprises the formation of compounds such as salvianin, anthocyanidin sophoroside and pelargondin conjugates. Those anthocyanins contribute to the wide variation of flower colors in various species being likewise attractive for pollinating insects and floriculturists. Salvianin, the predominant anthocyanin causing the scarlet flower coloration of Salvia splendens has two malonyl groups linked to the 4" and 6"-hydroxyl groups of the 5-glucosyl moiety [PMID 11809447]. Its biosynthesis represents a species-specific variety of the decoration of pelargonin that involves glucosylation and aromatic and aliphatic acylation to increase stability, solubility and color variation of the chromophoric anthocyanins [PMID 10066805] [PMID 10845463]. Anthocyanins are produced in two distinguished sets of reactions, the first one (early-stage) leading to the first stable anthocyanidin, i.e. anthocyanidin-3-O-glucosides and the second one (late-stage) comprising further modification of those compounds such as glycosylation, acylation and methylation. These late-stage reactions are concerned with fine adjustment for a variety of floral color which is diverse and less understood than the steps involved in the early-stage reactions [PMID 10066805] [PMID 10845463]. The decoration of pelargonidin is typical for a variety of plants such as Perilla frutescens, Verbena hybrida, Silene dioica [PMID 10066805] and Dahlia variabilis [PMID 12481098]. Many of the above mentioned plants are characterized by anthocyanins that are intermediately 5-O-glucosylated. Antocyanidins often occur as sophoroside, i.e. a diglucoside that consists of glucose attached to the 2''-O-position of the 3-O-glucose moiety of anthocyanidins. The anthocyanidin that confers the bright blue color to Ipomoea nil (a member of the Convolvulacea) is a sophoroside that forms a complex with several caffeoyl residues, known as Wedding Bells Anthocyanin (HBA). Reddish-brown flowers of dusky mutants of Ipomoea nil contain Heavenly Blue Antocyanin (WBA) representing the most favorite flower hue for Japanese floriculturists [PMID 15842621]. About the pathways: Salvianin Pelargonidin 3-O-β-D-glucoside represents the starting compound that is stepwise converted into bisdemalonylsalvianin, the precursor for the aliphatic acylation with malonyl-CoA. Those reactions involve 5-O-glucosylation [PMID 10066805] and 3-aromatic acylation with caffeic acid [PMID 10845463] which may proceed via two parallel pathway branches. Bisdemalonylsalvianin is further malonylated twice on its 5-O-glucosidic moiety which is carried out by two different regio-specific malonyltransferases [PMID 11598135] [PMID 15165190]. Pelargonidin conjugates The 5-O-glucosylation of anthocyanidin-3-O-glucosides, catalyzed by the anthocyanin 5-O-glucosyltransferase (5-GT) does not significantly change the color of anthocyanins but is important for further modification of anthocyanin molecules [PMID 11905966] [PMID 10066805]. A significant contribution to intensification of color and color shift towards blue is accomplished by aromatic acylation with hydroxycinnamic acids of the anthocyanin molecules due to a bathochromic shift. The enzyme catalyzing this step, anthocyanin 3-O-glucoside-6"-O-acyltransferase has been characterized in Perilla frutescens [PMID 10845463]. The exact metabolic succession of aromatic acylation (C-ring 3-position, A-ring 5-position) of the anthocyanin glucosides (mono-, diglucoside) is not known and may depend on the species involved. The malonylation of anthocyanins, for instance catalyzed by the anthocyanidin 3-O-glucoside-6"-O-malonyltransferase [PMID 12481098] generally occurs under strict regiocontrol during the late stage of their biosynthesis. Other modifications of the anthocyanins involve further glycosylations catalyzed by anthocyanidin 3-O-glucoside-6"-O-rhamnosyltransferase and anthocyanidin 3-O-rutinoside-5-O-glucosyltransferase [PMID 751641]. Anthocyanin sophoroside The crucial step in the formation of anthocyanidin sophoroside as precursors for HBA and WBA in Ipomoea is catalyzed by the anthocyanidin 3-O-glucoside 2-O''-glucosyltransferase (3GGT). The enzyme adds glucose to anthocyanidin 3-glucosides at the 2''-O-position of the glucose moiety forming the corresponding sophorosides. Although the enzyme accepts all three major anthocyanidin 3-O-glucoside, anthocyanidin 3,5-diglucoside are not suitable substrates for the 3GGT [PMID 15842621].
